A KEGG organism pathway
Organism: Candidatus Kinetoplastidibacterium desouzai (Prokaryotes > Bacteria > Betaproteobacteria > Kinetoplastidibacterium)
Derived from the reference map by orthology, which does not show that the pathway is active here.

Reaction sequence 1
Step 1: Pyruvate + Thiamin diphosphate => 2-(alpha-Hydroxyethyl)thiamine diphosphate. Pyruvate + Thiamin diphosphate <=> 2-(alpha-Hydroxyethyl)thiamine diphosphate + CO2 (R00014, EC 1.2.4.1). Catalysed by pyruvate dehydrogenase E1 component: CDSE_0547.
Step 2: 2-(alpha-Hydroxyethyl)thiamine diphosphate + Enzyme N6-(lipoyl)lysine <=> [Dihydrolipoyllysine-residue acetyltransferase] S-acetyldihydrolipoyllysine + Thiamin diphosphate (R03270, EC 1.2.4.1). Catalysed by pyruvate dehydrogenase E1 component: CDSE_0547.
Step 3: [Dihydrolipoyllysine-residue acetyltransferase] S-acetyldihydrolipoyllysine <=> Acetyl-CoA + Enzyme N6-(dihydrolipoyl)lysine. Acetyl-CoA + Enzyme N6-(dihydrolipoyl)lysine <=> CoA + [Dihydrolipoyllysine-residue acetyltransferase] S-acetyldihydrolipoyllysine (R02569, EC 2.3.1.12). Catalysed by pyruvate dehydrogenase E2 component (dihydrolipoyllysine-residue acetyltransferase): CDSE_0548.
  Alternative to steps 1-3: Pyruvate => Acetyl-CoA. Pyruvate + CoA + NAD+ <=> Acetyl-CoA + CO2 + NADH + H+ (R00209, EC 1.2.1.104). Catalysed by pyruvate dehydrogenase E1 component: CDSE_0547; dihydrolipoyl dehydrogenase: CDSE_0549, CDSE_0710; pyruvate dehydrogenase E2 component (dihydrolipoyllysine-residue acetyltransferase): CDSE_0548.
Step 4: Enzyme N6-(dihydrolipoyl)lysine <=> Enzyme N6-(lipoyl)lysine. Enzyme N6-(dihydrolipoyl)lysine + NAD+ <=> Enzyme N6-(lipoyl)lysine + NADH + H+ (R07618, EC 1.8.1.4). Catalysed by dihydrolipoyl dehydrogenase: CDSE_0549, CDSE_0710.

Further reactions
  2-Oxoglutarate + Thiamin diphosphate => 3-Carboxy-1-hydroxypropyl-ThPP. 2-Oxoglutarate + Thiamin diphosphate <=> 3-Carboxy-1-hydroxypropyl-ThPP + CO2 (R00621, EC 1.2.4.2). Catalysed by 2-oxoglutarate dehydrogenase E1 component: CDSE_0714.
  3-Carboxy-1-hydroxypropyl-ThPP + Enzyme N6-(lipoyl)lysine <=> [Dihydrolipoyllysine-residue succinyltransferase] S-succinyldihydrolipoyllysine + Thiamin diphosphate (R03316, EC 1.2.4.2). Catalysed by 2-oxoglutarate dehydrogenase E1 component: CDSE_0714.
  [Dihydrolipoyllysine-residue succinyltransferase] S-succinyldihydrolipoyllysine <=> Succinyl-CoA + Enzyme N6-(dihydrolipoyl)lysine. Succinyl-CoA + Enzyme N6-(dihydrolipoyl)lysine <=> CoA + [Dihydrolipoyllysine-residue succinyltransferase] S-succinyldihydrolipoyllysine (R02570, EC 2.3.1.61). Catalysed by 2-oxoglutarate dehydrogenase E2 component (dihydrolipoamide succinyltransferase): CDSE_0712.
  Succinyl-CoA <=> Succinate. ATP + Succinate + CoA <=> ADP + Orthophosphate + Succinyl-CoA (R00405, EC 6.2.1.5). Catalysed by succinyl-CoA synthetase alpha subunit: CDSE_0445; succinyl-CoA synthetase beta subunit: CDSE_0443.

Compounds on the reference map, across all species
Pyruvate; Acetyl-CoA; 2-Oxoglutarate; Oxaloacetate; Succinate; Thiamin diphosphate; Phosphoenolpyruvate; Succinyl-CoA; Fumarate; (S)-Malate; Citrate; Isocitrate; cis-Aconitate; 2-(alpha-Hydroxyethyl)thiamine diphosphate; Oxalosuccinate; 3-Carboxy-1-hydroxypropyl-ThPP; Enzyme N6-(lipoyl)lysine; Enzyme N6-(dihydrolipoyl)lysine; [Dihydrolipoyllysine-residue succinyltransferase] S-succinyldihydrolipoyllysine; [Dihydrolipoyllysine-residue acetyltransferase] S-acetyldihydrolipoyllysine

The pathway described above: Citrate cycle (TCA cycle) - Candidatus Kinetoplastidibacterium desouzai
KEGG pathway kde00020
Class: Metabolism > Carbohydrate metabolism

The citrate cycle (TCA cycle, Krebs cycle) is an important aerobic pathway for the final steps of the oxidation of carbohydrates and fatty acids. The cycle starts with acetyl-CoA, the activated form of acetate, derived from glycolysis and pyruvate oxidation for carbohydrates and from beta oxidation of fatty acids. The two-carbon acetyl group in acetyl-CoA is transferred to the four-carbon compound of oxaloacetate to form the six-carbon compound of citrate. In a series of reactions two carbons in citrate are oxidized to CO2 and the reaction pathway supplies NADH for use in the oxidative phosphorylation and other metabolic processes. The pathway also supplies important precursor metabolites including 2-oxoglutarate. At the end of the cycle the remaining four-carbon part is transformed back to oxaloacetate. According to the genome sequence data, many organisms seem to lack genes for the full cycle, but contain genes for specific segments.

Modules complete in this genome
  Pyruvate oxidation, pyruvate => acetyl-CoA (M00307)

Related pathways
  Glycolysis / Gluconeogenesis; Fatty acid biosynthesis; Oxidative phosphorylation; Arginine biosynthesis; Alanine, aspartate and glutamate metabolism; Valine, leucine and isoleucine degradation; Tyrosine metabolism; D-Amino acid metabolism; Glyoxylate and dicarboxylate metabolism
